# External stimuli response > temperature

Organism: Tripterygium wilfordii
Source: MapMan bin assignment (PLAZA 5.0)

External stimuli response > temperature > sensing and signalling (4):
TWI32G0070, TWI53G1065, TWI60G0098, TWI73G1267

External stimuli response > temperature > heat response (9):
TWI09G0954 TWI15G0446 TWI34G0878 TWI60G0948 TWI60G1501 TWI60G1538 TWI63G0618 TWI81G0052 TWI81G0814

External stimuli response > temperature > cold response (20):
TWI09G0064, TWI14G1406, TWI15G1209, TWI23G0362, TWI31G1215, TWI32G0114, TWI32G0305, TWI34G0422, TWI38G2190, TWI38G2242, TWI39G0191, TWI39G0861, TWI39G1209, TWI39G1236, TWI53G1602, TWI56G1335, TWI60G1407, TWI75G0302, TWI79G0078, TWI79G0887

Identifier: 26.4
Parent bin: External stimuli response
Child terms with annotated genes: External stimuli response > temperature > sensing and signalling (4); External stimuli response > temperature > heat response (9); External stimuli response > temperature > cold response (20)
